Lipoate biosynthesis in Thiopseudomonas alkaliphila B4199

Genome GCF_001267175.1 (Gammaproteobacteria); 2 of 3 orthologous groups present.

- LipA, Lipoate synthase (COG0320; EC 2.8.1.8): AKN87_RS01065 (WP_053101652.1, 321 aa)
  [[Fe-S] cluster scaffold protein carrying a second [4Fe-4S](2+) cluster] + N(6)-octanoyl-L-lysyl-[protein] + 2 oxidized [2Fe-2S]-[ferredoxin] + 2 S-adenosyl-L-methionine + 4 H(+) = [[Fe-S] cluster scaffold protein] + N(6)-[(R)-dihydrolipoyl]-L-lysyl-[protein] + 4 Fe(3+) + 2 hydrogen sulfide + 2 5'-deoxyadenosine + 2 L-methionine + 2 reduced [2Fe-2S]-[ferredoxin]
- LipB, Lipoate-protein ligase B (COG0321; EC 2.3.1.181): AKN87_RS01060 (WP_053102214.1, 219 aa)
  octanoyl-[ACP] + L-lysyl-[protein] = N(6)-octanoyl-L-lysyl-[protein] + holo-[ACP] + H(+)
Not found in this genome: LplA (COG0095)
